One subsystem of AGORA2 Enterococcus faecalis ERR1203921, a genome-scale metabolic model of Enterococcus faecalis ERR1203921, version 2.01: 21 reactions and 10 genes.

1. 4-amino-4-deoxychorismate synthase, EC 2.6.1.85
   chorismate + L-glutamine => 4-amino-4-deoxychorismate + L-glutamate  (cytosol)
   MetaNetX MNXR30623

2. 4-aminobenzoate synthase, EC 4.1.3.38
   4-amino-4-deoxychorismate => 4-Aminobenzoate + H+ + Pyruvate  (cytosol)
   MetaNetX MNXR467

3. dihydropteroate synthase, EC 2.5.1.15
   2-Amino-4-hydroxy-6-hydroxymethyl-7,8-dihydropteridine + 4-Aminobenzoate => Dihydropteroate + H2O  (cytosol)
   Genes: ERR1203921.contigs.RAST.CDS.227
   MetaNetX MNXR1587

4. dihydrofolate synthase, EC 6.3.2.12
   ATP + Dihydropteroate + L-glutamate => ADP + 7,8-Dihydrofolate + H+ + phosphate  (cytosol)
   Genes: ERR1203921.contigs.RAST.CDS.1698 and ERR1203921.contigs.RAST.CDS.1698
   MetaNetX MNXR32670

5. dihydrofolate reductase, EC 1.5.1.3
   7,8-Dihydrofolate + NADP+ <=> Folate + NADPH  (cytosol)
   Genes: ERR1203921.contigs.RAST.CDS.2077
   MetaNetX MNXR2269

6. Dihydrofolate Reductase, EC 1.5.1.3
   7,8-Dihydrofolate + H+ + NADPH <=> NADP+ + 5,6,7,8-Tetrahydrofolate  (cytosol)
   Genes: ERR1203921.contigs.RAST.CDS.2077
   Rhea 15012; KEGG R00939; MetaNetX MNXR97401

7. TetrahydrofolateL-glutamate gamma-ligase (ADP-forming), EC 6.3.2.17
   ATP + L-glutamate + 5,6,7,8-Tetrahydrofolate => ADP + H+ + phosphate + Tetrahydrofolyl-[Glu](2)  (cytosol)
   Genes: ERR1203921.contigs.RAST.CDS.1698 and ERR1203921.contigs.RAST.CDS.1698
   MetaNetX MNXR82872

8. Formate-Tetrahydrofolate Ligase, EC 6.3.2.17
   ATP + Formate + 5,6,7,8-Tetrahydrofolate => 10-Formyltetrahydrofolate + ADP + phosphate  (cytosol)
   Genes: ERR1203921.contigs.RAST.CDS.1261
   MetaNetX MNXR2319

9. Folylpolyglutamate Synthetase (10Fthf), EC 6.3.2.17
   10-Formyltetrahydrofolate + ATP + 4 L-glutamate => 10-formyltetrahydrofolate-[Glu](5) + ADP + 3 H2O + H+ + phosphate  (cytosol)
   Genes: ERR1203921.contigs.RAST.CDS.1698 and ERR1203921.contigs.RAST.CDS.1698
   MetaNetX MNXR81305

10. Methenyltetrahydrofolate Cyclohydrolase, EC 3.5.4.9
   H2O + 5,10-Methenyltetrahydrofolate <=> 10-Formyltetrahydrofolate + H+  (cytosol)
   Genes: ERR1203921.contigs.RAST.CDS.1261 or (ERR1203921.contigs.RAST.CDS.348 and ERR1203921.contigs.RAST.CDS.348)
   Rhea 23703; KEGG R01655; MetaNetX MNXR101748

11. dihydropteroate synthase, EC 2.5.1.15
   2-Amino-4-hydroxy-6-hydroxymethyl-7,8-dihydropteridine diphosphate + 4-Aminobenzoate => Dihydropteroate + Diphosphate  (cytosol)
   Genes: ERR1203921.contigs.RAST.CDS.227
   MetaNetX MNXR69004

12. alkaline phosphatase (Dihydroneopterin), EC 3.1.3.1
   7,8-dihydroneopterin 3-triphosphate(4-) + 3 H2O => Dihydroneopterin + 2 H+ + 3 phosphate  (cytosol)
   Genes: ERR1203921.contigs.RAST.CDS.1674
   MetaNetX MNXR603

13. dihydroneopterin aldolase, EC 4.1.2.25
   Dihydroneopterin => 2-Amino-4-hydroxy-6-hydroxymethyl-7,8-dihydropteridine + glycolaldehyde  (cytosol)
   Genes: ERR1203921.contigs.RAST.CDS.223
   MetaNetX MNXR1567

14. 2-amino-4-hydroxy-6-hydroxymethyldihydropteridine diphosphokinase, EC 2.7.6.3
   2-Amino-4-hydroxy-6-hydroxymethyl-7,8-dihydropteridine + ATP => 2-Amino-4-hydroxy-6-hydroxymethyl-7,8-dihydropteridine diphosphate + AMP + H+  (cytosol)
   Genes: ERR1203921.contigs.RAST.CDS.224
   MetaNetX MNXR55638

15. 5-Formethyltetrahydrofolate Cyclo-Ligase, EC 6.3.3.2
   5-formyltetrahydrofolate(2-) + ATP => ADP + 5,10-Methenyltetrahydrofolate + phosphate  (cytosol)
   Genes: ERR1203921.contigs.RAST.CDS.1028
   Rhea 10491; KEGG R02301; MetaNetX MNXR99668

16. Methylenetetrahydrofolate Dehydrogenase (NADP), EC 1.5.1.5
   5,10-Methylenetetrahydrofolate + NADP+ <=> 5,10-Methenyltetrahydrofolate + NADPH  (cytosol)
   Genes: ERR1203921.contigs.RAST.CDS.348 and ERR1203921.contigs.RAST.CDS.348
   Rhea 22815; KEGG R01220; MetaNetX MNXR101749

17. methylenetetrahydrofolate reductase NADPH2, EC 1.5.1.20
   5-Methyltetrahydrofolate + NADP+ <=> 2 H+ + 5,10-Methylenetetrahydrofolate + NADPH  (cytosol)
   MetaNetX MNXR3645

18. GTP 7, 8-8, 9-Dihydrolase, EC 3.5.4.16
   GTP + H2O => Formamidopyrimidine nucleoside triphosphate  (cytosol)
   Genes: ERR1203921.contigs.RAST.CDS.225
   MetaNetX MNXR2834

19. Formamidopyrimidine Nucleoside Triphosphate 7, 8-8, 9-Dihydrolase, EC 3.5.4.16
   Formamidopyrimidine nucleoside triphosphate + H2O => 2,5-Diaminopyrimidine nucleoside triphosphate + Formate + H+  (cytosol)
   Genes: ERR1203921.contigs.RAST.CDS.225
   MetaNetX MNXR85297

20. GTP 7, 8-8, 9-Dihydrolase, EC 3.5.4.16
   2,5-Diaminopyrimidine nucleoside triphosphate => 2,5-Diamino-6-(5-triphosphoryl-3,4-trihydroxy-2-oxopentyl)- amino-4-oxopyrimidine  (cytosol)
   Genes: ERR1203921.contigs.RAST.CDS.225
   MetaNetX MNXR74388

21. 2-Amino-4-Hydroxy-6- (Erythro-1, 2, 3-Trihydroxypropyl) Dihydropteridine Triphosphate 7, 8-8, 9-Dihydrolase, EC 3.5.4.16
   7,8-dihydroneopterin 3-triphosphate(4-) + H2O => 2,5-Diamino-6-(5-triphosphoryl-3,4-trihydroxy-2-oxopentyl)- amino-4-oxopyrimidine  (cytosol)
   Genes: ERR1203921.contigs.RAST.CDS.225
   MetaNetX MNXR74304

Genes: ERR1203921.contigs.RAST.CDS.1674, ERR1203921.contigs.RAST.CDS.2077, ERR1203921.contigs.RAST.CDS.1698, ERR1203921.contigs.RAST.CDS.223, ERR1203921.contigs.RAST.CDS.227, ERR1203921.contigs.RAST.CDS.1028, ERR1203921.contigs.RAST.CDS.1261, ERR1203921.contigs.RAST.CDS.224, ERR1203921.contigs.RAST.CDS.348, ERR1203921.contigs.RAST.CDS.225

Subsystem: Folate metabolism